Organism: Chara braunii
Source: MapMan bin assignment (PLAZA 5.0)

Subunit A (1):
CBR_g8589

Subunit B (1):
CBR_g26471

Subunit C (1):
CBR_g724

Subunit D (1):
CBR_g48799

Subunit E (2):
CBR_g15960, CBR_g51987

Subunit F (1):
CBR_g38932

Subunit G (1):
CBR_g46903

Subunit H (1):
CBR_g3526

MapMan bin: Solute transport > primary active transport > V-type ATPase complex > peripheral V1 subcomplex
Identifier: 24.1.1.2
Parent bin: Solute transport > primary active transport > V-type ATPase complex
Child terms with annotated genes: Solute transport > primary active transport > V-type ATPase complex > peripheral V1 subcomplex > subunit A (1); Solute transport > primary active transport > V-type ATPase complex > peripheral V1 subcomplex > subunit B (1); Solute transport > primary active transport > V-type ATPase complex > peripheral V1 subcomplex > subunit C (1); Solute transport > primary active transport > V-type ATPase complex > peripheral V1 subcomplex > subunit D (1); Solute transport > primary active transport > V-type ATPase complex > peripheral V1 subcomplex > subunit E (2); Solute transport > primary active transport > V-type ATPase complex > peripheral V1 subcomplex > subunit F (1); Solute transport > primary active transport > V-type ATPase complex > peripheral V1 subcomplex > subunit G (1); Solute transport > primary active transport > V-type ATPase complex > peripheral V1 subcomplex > subunit H (1)
